Pathway: Vancomycin resistance - Syntrophus aciditrophicus
KEGG pathway sat01502
Organism: Syntrophus aciditrophicus (Prokaryotes > Bacteria > Thermodesulfobacteriota > Syntrophus)
Genes are placed on KEGG's reference pathway by orthology. The organism may not use every step.
Class: Human Diseases > Drug resistance: antimicrobial

[Genes]
SYN_01482: alanine racemase [K01775; EC 5.1.1.1]
SYN_01742: UDP-N-acetylmuramoylalanyl-D-glutamyl-2,6-diaminopimelate--D-alanyl-D-alanyl ligase [K01929; EC 6.3.2.10]
SYN_01743: phospho-N-acetylmuramoyl-pentapeptide-transferase [K01000; EC 2.7.8.13]
SYN_01746: UDP-N-acetylglucosamine--N-acetylmuramyl-(pentapeptide) pyrophosphoryl-undecaprenol N-acetylglucosamine transferase [K02563; EC 2.4.1.227]
SYN_00412: D-alanine--D-alanine ligase
SYN_01483: D-alanine--D-alanine ligase
